A KEGG organism pathway
Organism: Candidatus Pantoea carbekii US (Prokaryotes > Bacteria > Enterobacteria > Pantoea)
Genes are placed on KEGG's reference pathway by orthology. The organism may not use every step.

[Reactions]
  L-Aspartate => 4-Phospho-L-aspartate. ATP + L-Aspartate <=> ADP + 4-Phospho-L-aspartate (R00480, EC 2.7.2.4). Catalysed by aspartate kinase: BMSBPS_0585; bifunctional aspartokinase / homoserine dehydrogenase 1: BMSBPS_0136.
  Sulfate => Adenylyl sulfate. ATP + Sulfate <=> Diphosphate + Adenylyl sulfate (R00529, EC 2.7.7.4). Catalysed by sulfate adenylyltransferase subunit 1: BMSBPS_0635; sulfate adenylyltransferase subunit 2: BMSBPS_0634.
  Pyruvate + L-Aspartate 4-semialdehyde => (2S,4S)-4-Hydroxy-2,3,4,5-tetrahydrodipicolinate. L-Aspartate 4-semialdehyde + Pyruvate <=> (2S,4S)-4-Hydroxy-2,3,4,5-tetrahydrodipicolinate + H2O (R10147, EC 4.3.3.7). Catalysed by 4-hydroxy-tetrahydrodipicolinate synthase: BMSBPS_0024.
  (2S,4S)-4-Hydroxy-2,3,4,5-tetrahydrodipicolinate => 2,3,4,5-Tetrahydrodipicolinate. 2,3,4,5-Tetrahydrodipicolinate + NAD+ + H2O <=> (2S,4S)-4-Hydroxy-2,3,4,5-tetrahydrodipicolinate + NADH + H+ (R04198, EC 1.17.1.8). Catalysed by 4-hydroxy-tetrahydrodipicolinate reductase: BMSBPS_0124.
  (2S,4S)-4-Hydroxy-2,3,4,5-tetrahydrodipicolinate => 2,3,4,5-Tetrahydrodipicolinate. 2,3,4,5-Tetrahydrodipicolinate + NADP+ + H2O <=> (2S,4S)-4-Hydroxy-2,3,4,5-tetrahydrodipicolinate + NADPH + H+ (R04199, EC 1.17.1.8). Catalysed by 4-hydroxy-tetrahydrodipicolinate reductase: BMSBPS_0124.

[Other genes on the map]
  BMSBPS_0587: aspartate-semialdehyde dehydrogenase Asd [K00133; EC 1.2.1.11]

Name of this pathway: Monobactam biosynthesis - Candidatus Pantoea carbekii US
KEGG pathway pck00261
Class: Metabolism > Biosynthesis of other secondary metabolites
